L-tryptophan biosynthesis in Leptospira hartskeerlii

Class: Amino-acid biosynthesis. Proteins placed by automatic annotation (unreviewed entries).

Sub-pathway: L-tryptophan from chorismate
Step 1 of 5: anthranilate synthase (EC 4.1.3.27). Genes: trpE (CH357_09915, A0A2M9XE59)
  chorismate + L-glutamine = anthranilate + pyruvate + L-glutamate + H(+) [RHEA:21732]
Step 2 of 5: anthranilate phosphoribosyltransferase (EC 2.4.2.18). Genes: trpD (CH357_18595, A0A2M9X8B8)
  N-(5-phospho-beta-D-ribosyl)anthranilate + diphosphate = 5-phospho-alpha-D-ribose 1-diphosphate + anthranilate [RHEA:11768]
Step 3 of 5: phosphoribosylanthranilate isomerase (EC 5.3.1.24). Genes: trpF (CH357_06590, A0A2M9XEV5)
  N-(5-phospho-beta-D-ribosyl)anthranilate = 1-(2-carboxyphenylamino)-1-deoxy-D-ribulose 5-phosphate [RHEA:21540]
Step 4 of 5: indole-3-glycerol-phosphate synthase (EC 4.1.1.48). Genes: CH357_11060 (A0A2M9XD23)
  1-(2-carboxyphenylamino)-1-deoxy-D-ribulose 5-phosphate + H(+) = (1S,2R)-1-C-(indol-3-yl)glycerol 3-phosphate + CO2 + H2O [RHEA:23476]
Step 5 of 5: tryptophan synthase (EC 4.2.1.20). Genes: trpA (CH357_16360, A0A2M9X965), trpB (CH357_16365, A0A2M9X9A7)
  (1S,2R)-1-C-(indol-3-yl)glycerol 3-phosphate + L-serine = D-glyceraldehyde 3-phosphate + L-tryptophan + H2O [RHEA:10532]
